# Serratia marcescens SER00094

Carbohydrate-active enzymes of this genome, by CAZy family (locus or protein name [GenBank protein]).
Taxonomy ID: 615
Lineage: cellular organisms; Bacteria; Pseudomonadati; Pseudomonadota; Gammaproteobacteria; Enterobacterales; Yersiniaceae; Serratia
Glycoside Hydrolases (GH) in 46 proteins; GlycosylTransferases (GT) in 46 proteins; Carbohydrate Esterases (CE) in 2 proteins; Auxiliary Activitys (AA) in 1 proteins; Carbohydrate-Binding Modules (CBM) in 11 proteins

GH1 (5): HCG50_02805 [QIR64405.1]; HCG50_15230 (AscB) [QIR66698.1]; HCG50_02015 [QIR64261.1]; HCG50_17870 [QIR67168.1]; HCG50_19265 [QIR67431.1]
GH2 (1): HCG50_06190 [QIR65035.1]
GH3 (3): HCG50_01720 [QIR64205.1]; HCG50_21755 (BglX) [QIR67884.1]; HCG50_24585 (NagZ) [QIR68400.1]
GH4 (2): HCG50_00435 [QIR63964.1]; HCG50_13070 [QIR66300.1]
GH8 (1): HCG50_15355 (BcsZ) [QIR66718.1]
GH13 (3): HCG50_17510 (TreC) [QIR67108.1]; HCG50_14895 [QIR66638.1]; HCG50_21880 (AmyA) [QIR67907.1]
GH18 (2): HCG50_03985 [QIR64628.1]; HCG50_15290 [QIR66705.1]
GH18+CBM12 (1): HCG50_20925 [QIR67734.1]
GH18+CBM5 (1): HCG50_08055 [QIR65369.1]
GH20 (2): HCG50_20970 [QIR67743.1]; HCG50_17530 [QIR67112.1]
GH23 (5): HCG50_01035 [QIR64079.1]; HCG50_18470 (SltY) [QIR67280.1]; HCG50_11100 (MltC) [QIR65935.1]; HCG50_11280 [QIR65965.1]; HCG50_08925 (MltF) [QIR65537.1]
GH23+CBM50+CBM50 (1): HCG50_19500 (MltD) [QIR67466.1]
GH24 (1): HCG50_19395 [QIR67451.1]
GH31 (1): HCG50_08680 [QIR65488.1]
GH32 (2): HCG50_00795 [QIR64033.1]; HCG50_11225 [QIR68544.1]
GH39 (1): HCG50_22925 [QIR68100.1]
GH73 (1): HCG50_05070 (FlgJ) [QIR64835.1]
GH77 (1): HCG50_13285 (MalQ) [QIR66343.1]
GH102 (1): HCG50_09855 (MltA) [QIR65706.1]
GH103 (2): HCG50_07650 (MltB) [QIR65301.1]; HCG50_04125 [QIR68459.1]
GH123 (1): HCG50_03080 [QIR64458.1]
GH186 (1): HCG50_24295 (MdoG) [QIR68345.1]
GHnc (2): HCG50_16715 [QIR66961.1]; HCG50_24500 (MltG) [QIR68383.1]
GT1 (1): HCG50_18630 [QIR68605.1]
GT2 (10): HCG50_15345 (BcsA) [QIR66716.1]; HCG50_12090 [QIR66116.1]; HCG50_04755 [QIR64773.1]; HCG50_06500 [QIR65086.1]; HCG50_14220 [QIR66515.1]; HCG50_14180 [QIR66508.1]; HCG50_04745 [QIR64771.1]; HCG50_04415 [QIR64709.1]; HCG50_01150 (ArnC) [QIR64100.1]; HCG50_24300 (MdoH) [QIR68346.1]
GT4 (10): HCG50_14200 [QIR66511.1]; HCG50_22885 [QIR68092.1]; HCG50_22895 [QIR68094.1]; HCG50_14170 [QIR66506.1]; HCG50_14205 [QIR66512.1]; HCG50_22900 [QIR68095.1]; HCG50_22995 [QIR68114.1]; HCG50_23000 [QIR68115.1]; HCG50_04750 [QIR64772.1]; HCG50_22910 [QIR68097.1]
GT4+GT4+GT4 (1): HCG50_22990 [QIR68113.1]
GT5 (1): HCG50_13325 (GlgA) [QIR66351.1]
GT9 (3): HCG50_14160 (RfaF) [QIR66504.1]; HCG50_14210 [QIR66513.1]; HCG50_14165 (RfaC) [QIR66505.1]
GT19 (1): HCG50_09680 (LpxB) [QIR65673.1]
GT20 (1): HCG50_17960 (fragment) [QIR67185.1]
GT26 (1): HCG50_15465 (RffM) [QIR66738.1]
GT28 (1): HCG50_18890 (MurG) [QIR67360.1]
GT30 (1): HCG50_14215 (WaaA) [QIR66514.1]
GT35 (2): HCG50_13290 (MalP) [QIR66344.1]; HCG50_13320 (GlgP) [QIR66350.1]
GT51 (4): HCG50_10820 (MrcB) [QIR65883.1]; HCG50_11735 (MtgA) [QIR66049.1]; HCG50_09780 (PbpC) [QIR65692.1]; HCG50_13170 (MrcA) [QIR66320.1]
GT56 (2): HCG50_17895 [QIR67173.1]; HCG50_15455 [QIR66736.1]
GT83 (1): HCG50_01165 (ArnT) [QIR64102.1]
GT84+GH189+GH94 (1): HCG50_09135 [QIR65575.1]
GT119 (2): HCG50_18885 (FtsW) [QIR67359.1]; HCG50_20780 (MrdB) [QIR67711.1]
GT120 (1): HCG50_15460 (WzyE) [QIR66737.1]
GT121 (2): HCG50_14175 [QIR66507.1]; HCG50_12045 [QIR66108.1]
CE9 (1): HCG50_20940 (NagA) [QIR67737.1]
CE11 (1): HCG50_18920 (LpxC) [QIR67366.1]
AA10 (1): HCG50_08065 [QIR65371.1]
CBM34+GH13 (1): HCG50_20090 (MalZ) [QIR67579.1]
CBM48+GH13 (2): HCG50_13335 (GlgX) [QIR66353.1]; HCG50_13340 (GlgB) [QIR66354.1]
CBM50 (4): HCG50_04220 (MepM) [QIR64673.1]; HCG50_19210 (NlpD) [QIR67421.1]; HCG50_10155 [QIR65760.1]; HCG50_04570 (LysM) [QIR64740.1]
CBM50+CBM50 (1): HCG50_16910 (AmiB) [QIR66995.1]